Organism: Geococcyx californianus. Proteins placed by automatic annotation (unreviewed entries).

Sub-pathway: UDP-alpha-D-glucuronate from UDP-alpha-D-glucose
Step 1 of 1: UDP-glucose 6-dehydrogenase (EC 1.1.1.22). Genes: Ugdh (GEOCAL_R01969, A0A7K4IVS6)
  UDP-alpha-D-glucose + 2 NAD(+) + H2O = UDP-alpha-D-glucuronate + 2 NADH + 3 H(+) [RHEA:23596]

Pathway: UDP-alpha-D-glucuronate biosynthesis (nucleotide-sugar biosynthesis) in Geococcyx californianus.
